1,6-anhydro-N-acetylmuramate degradation in Peribacillus loiseleuriae

Class: Amino-sugar metabolism. Proteins placed by automatic annotation (unreviewed entries).

Member: anhydro-N-acetylmuramic acid kinase (EC 2.7.1.170). Genes: anmK (AC625_16460, A0A0K9H1I3)
  1,6-anhydro-N-acetyl-beta-muramate + ATP + H2O = N-acetyl-D-muramate 6-phosphate + ADP + H(+) [RHEA:24952]
